MapMan bin: Vesicle trafficking > post-Golgi trafficking > vesicle tethering > TRAPP-II complex-specific components > component TRAPPC13
Species: Panicum hallii
Database: MapMan bin assignment (PLAZA 5.0)
Identifier: 22.3.4.6.4
Parent bin: Vesicle trafficking > post-Golgi trafficking > vesicle tethering > TRAPP-II complex-specific components

Genes assigned to this bin (1):
- Pahal.9G201400
